A KEGG organism pathway
Organism: Cysteiniphilum sp. QT6929 (Prokaryotes > Bacteria > other Gammaproteobacteria > Cysteiniphilum)
Projected from a reference pathway through KEGG orthologs, so not all of it need apply to this organism.

[Reaction sequence 1]
(1) 5-Phospho-alpha-D-ribose 1-diphosphate + L-Glutamine => 5-Phosphoribosylamine. 5-Phosphoribosylamine + Diphosphate + L-Glutamate <=> L-Glutamine + 5-Phospho-alpha-D-ribose 1-diphosphate + H2O (R01072, EC 2.4.2.14). Catalysed by amidophosphoribosyltransferase: purF (NYP54_10795).
(2) 5-Phosphoribosylamine => 5'-Phosphoribosylglycinamide. ATP + 5-Phosphoribosylamine + Glycine <=> ADP + Orthophosphate + 5'-Phosphoribosylglycinamide (R04144, EC 6.3.4.13). Catalysed by phosphoribosylamine---glycine ligase: purD (NYP54_04820).
(3) 5'-Phosphoribosylglycinamide => 5'-Phosphoribosyl-N-formylglycinamide. 10-Formyltetrahydrofolate + 5'-Phosphoribosylglycinamide <=> Tetrahydrofolate + 5'-Phosphoribosyl-N-formylglycinamide (R04325, EC 2.1.2.2). Catalysed by phosphoribosylglycinamide formyltransferase 1: purN (NYP54_09100). Alternatively: Formate + ATP + 5'-Phosphoribosylglycinamide <=> ADP + Orthophosphate + 5'-Phosphoribosyl-N-formylglycinamide (R06974, EC 6.3.1.21). Catalysed by phosphoribosylglycinamide formyltransferase 2: purT (NYP54_03665).
(4) 5'-Phosphoribosyl-N-formylglycinamide => 2-(Formamido)-N1-(5'-phosphoribosyl)acetamidine. ATP + 5'-Phosphoribosyl-N-formylglycinamide + L-Glutamine + H2O <=> ADP + Orthophosphate + 2-(Formamido)-N1-(5'-phosphoribosyl)acetamidine + L-Glutamate (R04463, EC 6.3.5.3). Catalysed by phosphoribosylformylglycinamidine synthase: purL (NYP54_03675).
(5) 2-(Formamido)-N1-(5'-phosphoribosyl)acetamidine => Aminoimidazole ribotide. ATP + 2-(Formamido)-N1-(5'-phosphoribosyl)acetamidine <=> ADP + Orthophosphate + Aminoimidazole ribotide (R04208, EC 6.3.3.1). Catalysed by phosphoribosylformylglycinamidine cyclo-ligase: purM (NYP54_09105).
(6) Aminoimidazole ribotide => 5-Carboxyamino-1-(5-phospho-D-ribosyl)imidazole. ATP + Aminoimidazole ribotide + HCO3- <=> ADP + Orthophosphate + 5-Carboxyamino-1-(5-phospho-D-ribosyl)imidazole (R07404, EC 6.3.4.18). Catalysed by 5-(carboxyamino)imidazole ribonucleotide synthase: NYP54_03655.
(7) 5-Carboxyamino-1-(5-phospho-D-ribosyl)imidazole <=> 1-(5-Phospho-D-ribosyl)-5-amino-4-imidazolecarboxylate (R07405, EC 5.4.99.18). Catalysed by 5-(carboxyamino)imidazole ribonucleotide mutase: purE (NYP54_07525).
(8) 1-(5-Phospho-D-ribosyl)-5-amino-4-imidazolecarboxylate <=> 1-(5'-Phosphoribosyl)-5-amino-4-(N-succinocarboxamide)-imidazole. ATP + 1-(5-Phospho-D-ribosyl)-5-amino-4-imidazolecarboxylate + L-Aspartate <=> ADP + Orthophosphate + 1-(5'-Phosphoribosyl)-5-amino-4-(N-succinocarboxamide)-imidazole (R04591, EC 6.3.2.6). Catalysed by phosphoribosylaminoimidazole-succinocarboxamide synthase: NYP54_02950.
(9) 1-(5'-Phosphoribosyl)-5-amino-4-(N-succinocarboxamide)-imidazole <=> 1-(5'-Phosphoribosyl)-5-amino-4-imidazolecarboxamide. 1-(5'-Phosphoribosyl)-5-amino-4-(N-succinocarboxamide)-imidazole <=> Fumarate + 1-(5'-Phosphoribosyl)-5-amino-4-imidazolecarboxamide (R04559, EC 4.3.2.2). Catalysed by adenylosuccinate lyase: purB (NYP54_01180).
(10) 1-(5'-Phosphoribosyl)-5-amino-4-imidazolecarboxamide => 1-(5'-Phosphoribosyl)-5-formamido-4-imidazolecarboxamide. 10-Formyltetrahydrofolate + 1-(5'-Phosphoribosyl)-5-amino-4-imidazolecarboxamide <=> Tetrahydrofolate + 1-(5'-Phosphoribosyl)-5-formamido-4-imidazolecarboxamide (R04560, EC 2.1.2.3). Catalysed by phosphoribosylaminoimidazolecarboxamide formyltransferase / IMP cyclohydrolase: purH (NYP54_10220).
(11) 1-(5'-Phosphoribosyl)-5-formamido-4-imidazolecarboxamide <=> IMP. IMP + H2O <=> 1-(5'-Phosphoribosyl)-5-formamido-4-imidazolecarboxamide (R01127, EC 3.5.4.10). Catalysed by phosphoribosylaminoimidazolecarboxamide formyltransferase / IMP cyclohydrolase: purH.

[Reaction sequence 2]
(1) IMP => Xanthosine 5'-phosphate. IMP + NAD+ + H2O <=> Xanthosine 5'-phosphate + NADH + H+ (R01130, EC 1.1.1.205). Catalysed by IMP dehydrogenase: guaB (NYP54_02690).
(2) Xanthosine 5'-phosphate => GMP. ATP + Xanthosine 5'-phosphate + Ammonia <=> AMP + Diphosphate + GMP (R01230, EC 6.3.5.2). Catalysed by GMP synthase (glutamine-hydrolysing): guaA (NYP54_00740). Alternatively: ATP + Xanthosine 5'-phosphate + L-Glutamine + H2O <=> AMP + Diphosphate + GMP + L-Glutamate (R01231, EC 6.3.5.2). Catalysed by GMP synthase (glutamine-hydrolysing): guaA.
(3) GMP <=> GDP. ATP + GMP <=> ADP + GDP (R00332, EC 2.7.4.8). Catalysed by guanylate kinase: gmk (NYP54_08520).
(4) GDP <=> GTP. ATP + GDP <=> ADP + GTP (R00330, EC 2.7.4.6). Catalysed by nucleoside-diphosphate kinase: ndk (NYP54_08920).

[Reaction sequence 3]
(1) IMP => N6-(1,2-Dicarboxyethyl)-AMP. GTP + IMP + L-Aspartate <=> GDP + Orthophosphate + N6-(1,2-Dicarboxyethyl)-AMP (R01135, EC 6.3.4.4). Catalysed by adenylosuccinate synthase: NYP54_05580.
(2) N6-(1,2-Dicarboxyethyl)-AMP => AMP. N6-(1,2-Dicarboxyethyl)-AMP <=> Fumarate + AMP (R01083, EC 4.3.2.2). Catalysed by adenylosuccinate lyase: purB.
(3) AMP <=> ADP. ATP + AMP <=> 2 ADP (R00127, EC 2.7.4.3). Catalysed by adenylate kinase: adk (NYP54_03205).
(4) ADP <=> ATP. ATP + NDP <=> ADP + Nucleoside triphosphate (R00331, EC 2.7.4.6). Catalysed by nucleoside-diphosphate kinase: ndk.

[Reaction sequence 4]
(1) ADP => dADP. dADP + Thioredoxin disulfide + H2O <=> Thioredoxin + ADP (R02017, EC 1.17.4.1). Catalysed by ribonucleoside-diphosphate reductase alpha chain: NYP54_00155, nrdA (NYP54_04425); ribonucleoside-diphosphate reductase beta chain: nrdB (NYP54_04430).
(2) dADP <=> dATP. ATP + dADP <=> ADP + dATP (R01137, EC 2.7.4.6). Catalysed by nucleoside-diphosphate kinase: ndk.
(3) New starting compound: GDP => dGDP. dGDP + Thioredoxin disulfide + H2O <=> GDP + Thioredoxin (R02019, EC 1.17.4.1). Catalysed by ribonucleoside-diphosphate reductase alpha chain: NYP54_00155, nrdA; ribonucleoside-diphosphate reductase beta chain: nrdB.
(4) dGDP <=> dGTP. ATP + dGDP <=> ADP + dGTP (R01857, EC 2.7.4.6). Catalysed by nucleoside-diphosphate kinase: ndk.
(5) New starting compound: CDP => dCDP. dCDP + Thioredoxin disulfide + H2O <=> Thioredoxin + CDP (R02024, EC 1.17.4.1). Catalysed by ribonucleoside-diphosphate reductase alpha chain: NYP54_00155, nrdA; ribonucleoside-diphosphate reductase beta chain: nrdB.
(6) dCDP => dCTP. ATP + dCDP <=> ADP + dCTP (R02326, EC 2.7.4.6). Catalysed by nucleoside-diphosphate kinase: ndk.
(7) New starting compound: UDP => dUDP. dUDP + Thioredoxin disulfide + H2O <=> Thioredoxin + UDP (R02018, EC 1.17.4.1). Catalysed by ribonucleoside-diphosphate reductase alpha chain: NYP54_00155, nrdA; ribonucleoside-diphosphate reductase beta chain: nrdB.
(8) dUDP => dUTP. ATP + dUDP <=> ADP + dUTP (R02331, EC 2.7.4.6). Catalysed by nucleoside-diphosphate kinase: ndk.

[Further reactions]
  Inosine <=> Hypoxanthine. Inosine + Orthophosphate <=> Hypoxanthine + alpha-D-Ribose 1-phosphate (R01863, EC 2.4.2.1). Catalysed by purine-nucleoside phosphorylase: deoD (NYP54_03060).
  Guanosine <=> Guanine. Guanosine + Orthophosphate <=> Guanine + alpha-D-Ribose 1-phosphate (R02147, EC 2.4.2.1). Catalysed by purine-nucleoside phosphorylase: deoD.
  D-Ribose 5-phosphate => 5-Phospho-alpha-D-ribose 1-diphosphate. ATP + D-Ribose 5-phosphate <=> AMP + 5-Phospho-alpha-D-ribose 1-diphosphate (R01049, EC 2.7.6.1). Catalysed by ribose-phosphate pyrophosphokinase: NYP54_04080.
  1-(5'-Phosphoribosyl)-5-amino-4-imidazolecarboxamide <=> 5-Amino-4-imidazolecarboxyamide. 1-(5'-Phosphoribosyl)-5-amino-4-imidazolecarboxamide + Diphosphate <=> 5-Amino-4-imidazolecarboxyamide + 5-Phospho-alpha-D-ribose 1-diphosphate (R04378, EC 2.4.2.7). Catalysed by adenine phosphoribosyltransferase: NYP54_03215.
  Adenine => Hypoxanthine. Adenine + H2O <=> Hypoxanthine + Ammonia (R01244, EC 3.5.4.2). Catalysed by adenine deaminase: NYP54_00265, add (NYP54_02905).
  Hypoxanthine => IMP. IMP + Diphosphate <=> Hypoxanthine + 5-Phospho-alpha-D-ribose 1-diphosphate (R01132, EC 2.4.2.8). Catalysed by hypoxanthine phosphoribosyltransferase: NYP54_01120.
  Adenine <=> Deoxyadenosine. Deoxyadenosine + Orthophosphate <=> Adenine + 2-Deoxy-D-ribose 1-phosphate (R02557, EC 2.4.2.1). Catalysed by purine-nucleoside phosphorylase: deoD.
  dAMP <=> dADP. ATP + dAMP <=> ADP + dADP (R01547, EC 2.7.4.3). Catalysed by adenylate kinase: adk.
  Deoxyinosine <=> Hypoxanthine. Deoxyinosine + Orthophosphate <=> Hypoxanthine + 2-Deoxy-D-ribose 1-phosphate (R02748, EC 2.4.2.1). Catalysed by purine-nucleoside phosphorylase: deoD.
  AMP <=> Adenine. AMP + Diphosphate <=> Adenine + 5-Phospho-alpha-D-ribose 1-diphosphate (R00190, EC 2.4.2.7). Catalysed by adenine phosphoribosyltransferase: NYP54_03215.
  Adenosine <=> Adenine. Adenosine + Orthophosphate <=> Adenine + alpha-D-Ribose 1-phosphate (R01561, EC 2.4.2.1). Catalysed by purine-nucleoside phosphorylase: deoD.
  Xanthine => Xanthosine 5'-phosphate. Xanthosine 5'-phosphate + Diphosphate <=> Xanthine + 5-Phospho-alpha-D-ribose 1-diphosphate (R02142, EC 2.4.2.8). Catalysed by hypoxanthine phosphoribosyltransferase: NYP54_01120.
  Xanthosine <=> Xanthine. Xanthosine + Orthophosphate <=> Xanthine + alpha-D-Ribose 1-phosphate (R02297, EC 2.4.2.1). Catalysed by purine-nucleoside phosphorylase: deoD.
  P1,P4-Bis(5'-adenosyl)tetraphosphate => ADP. P1,P4-Bis(5'-adenosyl)tetraphosphate + H2O <=> 2 ADP (R00125, EC 3.6.1.41). Catalysed by bis(5'-nucleosyl)-tetraphosphatase (symmetrical): NYP54_07945.
  ATP => AMP. ATP + H2O <=> AMP + Diphosphate (R00087, EC 3.6.1.9). Catalysed by nucleoside triphosphate diphosphatase: mazG (NYP54_04755).
  Guanine => GMP. GMP + Diphosphate <=> Guanine + 5-Phospho-alpha-D-ribose 1-diphosphate (R01229, EC 2.4.2.8). Catalysed by hypoxanthine phosphoribosyltransferase: NYP54_01120.
  dGTP => dGMP. dGTP + H2O <=> dGMP + Diphosphate (R01855, EC 3.6.1.-). Catalysed by XTP/dITP diphosphohydrolase: NYP54_03965.
  dGMP <=> dGDP. ATP + dGMP <=> ADP + dGDP (R02090, EC 2.7.4.8). Catalysed by guanylate kinase: gmk.
  N6-Succino-2-amino-2'-deoxyadenylate => dZMP. N6-Succino-2-amino-2'-deoxyadenylate <=> dZMP + Fumarate (R12851, EC 4.3.2.2). Catalysed by adenylosuccinate lyase: purB.
  dZMP => dZDP. dZMP + ATP <=> dZDP + ADP (R12852, EC 2.7.4.8). Catalysed by guanylate kinase: gmk.
  dZDP => dZTP. dZDP + ATP <=> dZTP + ADP (R12853, EC 2.7.4.6). Catalysed by nucleoside-diphosphate kinase: ndk.
  Deoxyguanosine <=> Guanine. Deoxyguanosine + Orthophosphate <=> Guanine + 2-Deoxy-D-ribose 1-phosphate (R01969, EC 2.4.2.1). Catalysed by purine-nucleoside phosphorylase: deoD.
  dGTP => Deoxyguanosine. dGTP + H2O <=> Deoxyguanosine + Triphosphate (R01856, EC 3.1.5.1). Catalysed by dGTPase: dgt (NYP54_00865).
  GTP => GMP. GTP + H2O <=> GMP + Diphosphate (R00426, EC 3.6.1.9). Catalysed by nucleoside triphosphate diphosphatase: mazG.
  GTP => Guanosine 3'-diphosphate 5'-triphosphate. ATP + GTP <=> AMP + Guanosine 3'-diphosphate 5'-triphosphate (R00429, EC 2.7.6.5). Catalysed by GTP pyrophosphokinase: NYP54_10025; GTP diphosphokinase / guanosine-3',5'-bis(diphosphate) 3'-diphosphatase: NYP54_06695.
  Guanosine 3'-diphosphate 5'-triphosphate <=> Guanosine 3',5'-bis(diphosphate). Guanosine 3'-diphosphate 5'-triphosphate + H2O <=> Guanosine 3',5'-bis(diphosphate) + Orthophosphate (R03409, EC 3.6.1.11, 3.6.1.40). Catalysed by exopolyphosphatase / guanosine-5'-triphosphate,3'-diphosphate pyrophosphatase: NYP54_01265.
  Guanosine 3',5'-bis(diphosphate) <=> GDP. Guanosine 3',5'-bis(diphosphate) + H2O <=> GDP + Diphosphate (R00336, EC 3.1.7.2). Catalysed by GTP diphosphokinase / guanosine-3',5'-bis(diphosphate) 3'-diphosphatase: NYP54_06695.
  IDP <=> ITP. ATP + IDP <=> ADP + ITP (R00722, EC 2.7.4.6). Catalysed by nucleoside-diphosphate kinase: ndk.
  ITP => IMP. ITP + H2O <=> IMP + Diphosphate (R00720, EC 3.6.1.66). Catalysed by XTP/dITP diphosphohydrolase: NYP54_03965; nucleoside triphosphate diphosphatase: mazG.
  ADP-ribose => D-Ribose 5-phosphate. ADP-ribose + H2O <=> AMP + D-Ribose 5-phosphate (R01054, EC 3.6.1.-). Catalysed by ADP compounds hydrolase: nudE (NYP54_00450).
  alpha-D-Ribose 1-phosphate <=> D-Ribose 5-phosphate (R01057, EC 5.4.2.2, 5.4.2.7). Catalysed by phosphopentomutase: NYP54_03090; phosphomannomutase / phosphoglucomutase: NYP54_03690.
  XTP => Xanthosine 5'-phosphate. XTP + H2O <=> Xanthosine 5'-phosphate + Diphosphate (R02720, EC 3.6.1.66). Catalysed by XTP/dITP diphosphohydrolase: NYP54_03965.
  dIDP <=> dITP. ATP + dIDP <=> ADP + dITP (R03530, EC 2.7.4.6). Catalysed by nucleoside-diphosphate kinase: ndk.
  dITP => 2'-Deoxyinosine 5'-phosphate. dITP + H2O <=> 2'-Deoxyinosine 5'-phosphate + Diphosphate (R03531, EC 3.6.1.66). Catalysed by XTP/dITP diphosphohydrolase: NYP54_03965.

Name of this pathway: Purine metabolism - Cysteiniphilum sp. QT6929
KEGG pathway cys00230
Class: Metabolism > Nucleotide metabolism

[Modules complete in this genome]
  De novo purine biosynthesis, PRPP + glutamine => IMP (M00048)
  Adenine ribonucleotide biosynthesis, IMP => ADP,ATP (M00049)
  Guanine ribonucleotide biosynthesis, IMP => GDP,GTP (M00050)
  Deoxyribonucleotide biosynthesis, ADP/GDP/CDP/UDP => dATP/dGTP/dCTP/dUTP (M00053)
  PRPP biosynthesis, ribose-5P => PRPP (M00005)
